Glycine, serine, alanine, and threonine metabolism in Kaistia granuli DSM 23481 Ko04
Subsystem of EMBL GEMs Kaistia granuli DSM 23481 Ko04, a genome-scale metabolic model of Kaistia granuli DSM 23481 Ko04. It holds 3 reactions and 3 genes.
The model file names no subsystems; reactions are grouped by the subsystem or pathway that their identifiers have in BiGG, VMH, KEGG or MetaCyc, so a group may be only a fragment of its pathway.

1. HSDx, EC 1.1.1.3
   L-Homoserine + NAD+ <=> L-Aspartate 4-semialdehyde + H+ + NADH  (cytosol)
   Genes: WP_026304049.1

2. L-allo-Threonine Aldolase, EC 4.1.2.5
   L-Allo-threonine => Acetaldehyde + Glycine  (cytosol)
   Genes: WP_018181413.1 or WP_018181793.1

3. Threonine aldolase, EC 4.1.2.5
   L-Threonine => Acetaldehyde + Glycine  (cytosol)
   Genes: WP_018181413.1 or WP_018181793.1